Riboflavin/FAD biosynthesis in Candidatus Thioglobus autotrophicus

Genome GCF_001293165.1 (Gammaproteobacteria); 7 of 12 orthologous groups present.

- ribA, GTP cyclohydrolase II (COG0807; EC 3.5.4.25): SP60_RS00140 (WP_053950714.1, 358 aa)
  GTP + 4 H2O = 2,5-diamino-6-hydroxy-4-(5-phosphoribosylamino)-pyrimidine + formate + 2 phosphate + 3 H(+)
- RibD1, Diaminohydroxyphosphoribosylaminopyrimidine deaminase (COG0117; EC 3.5.4.26): SP60_RS06100 (WP_053951776.1, 338 aa)
  2,5-diamino-6-hydroxy-4-(5-phosphoribosylamino)-pyrimidine + H2O + H(+) = 5-amino-6-(5-phospho-D-ribosylamino)uracil + NH4(+)
- RibD2, 5-amino-6-(5-phosphoribosylamino)uracil reductase (COG1985; EC 1.1.1.193): SP60_RS06100 (WP_053951776.1, 338 aa)
  5-amino-6-(5-phospho-D-ribitylamino)uracil + NADP(+) = 5-amino-6-(5-phospho-D-ribosylamino)uracil + NADPH + H(+)
- RibB, 3,4-dihydroxy-2-butanone 4-phosphate synthase (COG0108; EC 4.1.99.12): SP60_RS00140 (WP_053950714.1, 358 aa)
  D-ribulose 5-phosphate = (2S)-2-hydroxy-3-oxobutyl phosphate + formate + H(+)
- RibE, 6,7-dimethyl-8-ribityllumazine synthase (COG0054; EC 2.5.1.78): SP60_RS00135 (WP_053950713.1, 167 aa)
  (2S)-2-hydroxy-3-oxobutyl phosphate + 5-amino-6-(D-ribitylamino)uracil = 6,7-dimethyl-8-(1-D-ribityl)lumazine + phosphate + 2 H2O + H(+)
- RibC, Riboflavin synthase (COG0307; EC 2.5.1.9): SP60_RS00145 (WP_053950715.1, 199 aa)
  2 6,7-dimethyl-8-(1-D-ribityl)lumazine + H(+) = 5-amino-6-(D-ribitylamino)uracil + riboflavin
- RibF1, FAD synthase (COG0196; EC 2.7.7.2): SP60_RS04115 (WP_053951419.1, 307 aa)
  FMN + ATP + H(+) = FAD + diphosphate
Not found in this genome: gch3 (COG2429), ArfB (COG1402), RibCA (COG1731), RifK (COG1339), RibL (COG0615)
